# Sphingolipid metabolism - Hevea brasiliensis (rubber tree)
KEGG pathway hbr00600
Organism: Hevea brasiliensis (rubber tree) (Eukaryotes > Plants > Eudicots > Spurge family)
Projected from a reference pathway through KEGG orthologs, so not all of it need apply to this organism.
Class: Metabolism > Lipid metabolism

Sphingosine degradation (module M00100, complete in this genome):
Step 1: Sphingosine => Sphingosine 1-phosphate. Sphingosine + ATP <=> Sphingosine 1-phosphate + ADP (R01926, EC 2.7.1.91). Catalysed by sphingosine kinase: 110664617.
Step 2: Sphingosine 1-phosphate => Ethanolamine phosphate. Sphingosine 1-phosphate <=> Ethanolamine phosphate + Hexadecenal (R06516, EC 4.1.2.27). Catalysed by sphinganine-1-phosphate aldolase: 110638162.

Sphingosine biosynthesis (module M00099, partly present):
Step 1: Palmitoyl-CoA => 3-Dehydrosphinganine. Palmitoyl-CoA + L-Serine <=> 3-Dehydrosphinganine + CoA + CO2 (R01281, EC 2.3.1.50). Catalysed by serine palmitoyltransferase: 110668293, 110671852, 110637702, 110636656.
Step 2: 3-Dehydrosphinganine => Sphinganine. Reaction R02978. No gene is listed for this step.
Step 3: Sphinganine => Dihydroceramide. Reaction R06517. No gene is listed for this step.
Step 4: Dihydroceramide => N-Acylsphingosine. Dihydroceramide + 2 Ferrocytochrome b5 + Oxygen + 2 H+ <=> N-Acylsphingosine + 2 Ferricytochrome b5 + 2 H2O (R06519, EC 1.14.19.17). Catalysed by sphingolipid 4-desaturase/C4-monooxygenase: 110649157, 110635114.
Step 5: N-Acylsphingosine => Sphingosine. N-Acylsphingosine + H2O <=> Fatty acid + Sphingosine (R01494, EC 3.5.1.23). Catalysed by neutral ceramidase: 110666330, 110661014, 110648977, 110640648, 110640649.

Further reactions:
  Dihydroceramide => Sphinganine. Dihydroceramide + H2O <=> Fatty acid + Sphinganine (R06518, EC 3.5.1.23). Catalysed by dihydroceramidase: 110648549, 110636221; neutral ceramidase: 110666330, 110661014, 110648977, 110640648, 110640649.
  Sphinganine => Sphinganine 1-phosphate. ATP + Sphinganine <=> ADP + Sphinganine 1-phosphate (R02976, EC 2.7.1.91). Catalysed by sphingosine kinase: 110664617.
  Sphinganine 1-phosphate => Ethanolamine phosphate. Sphinganine 1-phosphate <=> Ethanolamine phosphate + Hexadecanal (R02464, EC 4.1.2.27). Catalysed by sphinganine-1-phosphate aldolase: 110638162.
  Sphinganine => Phytosphingosine. Sphinganine + 2 Ferrocytochrome b5 + Oxygen + 2 H+ <=> Phytosphingosine + 2 Ferricytochrome b5 + H2O (R06525, EC 1.14.18.5). Catalysed by sphinganine C4-monooxygenase: 110645469, 110635189, 110638775, 110640540.
  Phytoceramide => Phytosphingosine. Phytoceramide + H2O <=> Fatty acid + Phytosphingosine (R06528, EC 3.5.1.23). Catalysed by neutral ceramidase: 110666330, 110661014, 110648977, 110640648, 110640649.
  Dihydroceramide => Phytoceramide. Dihydroceramide + 2 Ferrocytochrome b5 + Oxygen + 2 H+ <=> Phytoceramide + 2 Ferricytochrome b5 + H2O (R06526, EC 1.14.18.5). Catalysed by sphinganine C4-monooxygenase: 110645469, 110635189, 110638775, 110640540.
  N-Acylsphingosine => Ceramide 1-phosphate. ATP + N-Acylsphingosine <=> ADP + Ceramide 1-phosphate (R01495, EC 2.7.1.138). Catalysed by ceramide kinase: 110669606.
  Digalactosylceramide => Galactosylceramide. Digalactosylceramide + H2O <=> Galactosylceramide + D-Galactose (R04019, EC 3.2.1.22). Catalysed by alpha-galactosidase: 110669696, 110654552, 110661560, 110666614, 110648108, 110668068.
  Glucosylceramide => N-Acylsphingosine. Glucosylceramide + H2O <=> D-Glucose + N-Acylsphingosine (R01498, EC 3.2.1.45). Catalysed by non-lysosomal glucosylceramidase: 110669883, 110672296, 110672298, 110651732, 110650687, 110668997, 110641341.
  Lactosylceramide => Glucosylceramide. Lactosylceramide + H2O <=> Glucosylceramide + D-Galactose (R03355, EC 3.2.1.23). Catalysed by beta-galactosidase: 110667408; beta-galactosidase: 110668067, 110668073.
  Gangliotriaosylceramide-II3 sulfate => Lactosylceramide sulfate. Gangliotriaosylceramide-II3 sulfate + H2O <=> Lactosylceramide sulfate + N-Acetyl-D-galactosamine (R12963, EC 3.2.1.52). Catalysed by hexosaminidase: 110669332, 110650198, 110640126.
  Globoside => alpha-D-Galactosyl-(1->4)-beta-D-galactosyl-(1->4)-beta-D-glucosyl-(1<->1)-ceramide. alpha-D-Galactosyl-(1->4)-beta-D-galactosyl-(1->4)-beta-D-glucosyl-(1<->1)-ceramide + N-Acetyl-D-galactosamine <=> Globoside + H2O (R04184, EC 3.2.1.52). Catalysed by hexosaminidase: 110669332, 110650198, 110640126.
  alpha-D-Galactosyl-(1->4)-beta-D-galactosyl-(1->4)-beta-D-glucosyl-(1<->1)-ceramide => Lactosylceramide. alpha-D-Galactosyl-(1->4)-beta-D-galactosyl-(1->4)-beta-D-glucosyl-(1<->1)-ceramide + H2O <=> D-Galactose + Lactosylceramide (R03618, EC 3.2.1.22). Catalysed by alpha-galactosidase: 110669696, 110654552, 110661560, 110666614, 110648108, 110668068.
  D-Galactosyl-N-acetyl-D-galactosaminyl-(N-acetylneuraminyl)-D-galactosyl-D-glucosylceramide => N-Acetyl-D-galactosaminyl-(N-acetylneuraminyl)-D-galactosyl-D-glucosylceramide. D-Galactosyl-N-acetyl-D-galactosaminyl-(N-acetylneuraminyl)-D-galactosyl-D-glucosylceramide + H2O <=> N-Acetyl-D-galactosaminyl-(N-acetylneuraminyl)-D-galactosyl-D-glucosylceramide + D-Galactose (R04633, EC 3.2.1.23). Catalysed by beta-galactosidase: 110668067, 110668073.
  N-Acetyl-D-galactosaminyl-(N-acetylneuraminyl)-D-galactosyl-D-glucosylceramide => GM3. N-Acetyl-D-galactosaminyl-(N-acetylneuraminyl)-D-galactosyl-D-glucosylceramide + H2O <=> GM3 + N-Acetyl-D-galactosamine (R04586, EC 3.2.1.52). Catalysed by hexosaminidase: 110669332, 110650198, 110640126.
  GA1 => GA2. GA1 + H2O <=> GA2 + D-Galactose (R05112, EC 3.2.1.23). Catalysed by beta-galactosidase: 110668067, 110668073.
  GA2 => Lactosylceramide. GA2 + H2O <=> Lactosylceramide + N-Acetyl-D-galactosamine (R03492, EC 3.2.1.52). Catalysed by hexosaminidase: 110669332, 110650198, 110640126.
  D-Glucosylsphingosine => Sphingosine. D-Glucosylsphingosine + H2O <=> D-Glucose + Sphingosine (R13178, EC 3.2.1.45). Catalysed by non-lysosomal glucosylceramidase: 110669883, 110672296, 110672298, 110651732, 110650687, 110668997, 110641341.

Other genes on the map:
  110657015: prosaposin [K12382]
  110638239: prosaposin-like isoform X1 [K12382]

Compounds on the reference map, across all species:
L-Serine; Palmitoyl-CoA; N-Acylsphingosine; Sphingosine; Ethanolamine phosphate; Sphingomyelin; Sphinganine; Sphinganine 1-phosphate; Glucosylceramide; Lactosylceramide; Psychosine; Galactosylceramide; 3-Dehydrosphinganine; Ceramide 1-phosphate; D-Glucosylsphingosine; Globoside; Lactosylceramide sulfate; Sphingosyl-phosphocholine; GM3; alpha-D-Galactosyl-(1->4)-beta-D-galactosyl-(1->4)-beta-D-glucosyl-(1<->1)-ceramide; N-Acetyl-D-galactosaminyl-(N-acetylneuraminyl)-D-galactosyl-D-glucosylceramide; D-Galactosyl-N-acetyl-D-galactosaminyl-(N-acetylneuraminyl)-D-galactosyl-D-glucosylceramide; Ceramide 2-aminoethylphosphonate; Ceramide phosphoethanolamine; Sphingosine 1-phosphate; Sulfatide; Digalactosylceramide; Digalactosylceramide sulfate; GM4; GA2; GA1; Dihydroceramide; Phytosphingosine; Phytoceramide; Gangliotriaosylceramide-II3 sulfate

Modules complete in this genome:
  Sphingosine degradation (M00100)

Related pathways:
  Glycine, serine and threonine metabolism; Glycosphingolipid biosynthesis - lacto and neolacto series; Glycosphingolipid biosynthesis - globo and isoglobo series; Glycosphingolipid biosynthesis - ganglio series
